Organism: Paenibacillus pectinilyticus. Proteins placed by automatic annotation (unreviewed entries).

Sub-pathway: protein N(6)-(lipoyl)lysine from lipoate
Step 1 of 2: lipoate--protein ligase (EC 6.3.1.20). Genes: A8709_25715 (A0A1C1A125)
  L-lysyl-[lipoyl-carrier protein] + (R)-lipoate + ATP = N(6)-[(R)-lipoyl]-L-lysyl-[lipoyl-carrier protein] + AMP + diphosphate + H(+) [RHEA:49288]

Pathway: protein lipoylation via exogenous pathway (protein modification) in Paenibacillus pectinilyticus.
